A KEGG organism pathway
Organism: Aromatoleum petrolei (Prokaryotes > Bacteria > Betaproteobacteria > Aromatoleum)
Derived from the reference map by orthology, which does not show that the pathway is active here.

Genes
  htpG (ToN1_47270): Chaperone protein [K04079]
  ToN1_15600: Small heat shock protein, Hsp20-like [K13993]
  ToN1_40780: putative small heat shock protein [K13993]
  ToN1_40790: putative small heat shock protein [K13993]

This pathway is Protein processing in endoplasmic reticulum - Aromatoleum petrolei.
KEGG pathway apet04141
Class: Genetic Information Processing > Folding, sorting and degradation
